LPS core biosynthesis in Segatella buccae ATCC 33574

Class: Bacterial outer membrane biogenesis. Proteins placed by automatic annotation (unreviewed entries).

Member: lipid IVA 3-deoxy-D-manno-octulosonic acid transferase (EC 2.4.99.12). Genes: waaA (HMPREF6485_0307, E6K3X1)
  lipid IVA (E. coli) + CMP-3-deoxy-beta-D-manno-octulosonate = alpha-Kdo-(2->6)-lipid IVA (E. coli) + CMP + H(+) [RHEA:28066]
